Chlorocyclohexane and chlorobenzene degradation - Streptomyces hundungensis
KEGG pathway shun00361
Organism: Streptomyces hundungensis (Prokaryotes > Bacteria > Actinomycetota > Streptomyces)
The steps and any description are KEGG's general ones. This genome's genes are matched to them by orthology.
Class: Metabolism > Xenobiotics biodegradation and metabolism

[Reactions]
* 2,5-Dichloro-carboxymethylenebut-2-en-4-olide => 2,5-Dichloro-4-oxohex-2-enedioate. 2,5-Dichloro-carboxymethylenebut-2-en-4-olide + H2O <=> 2,5-Dichloro-4-oxohex-2-enedioate (R06835, EC 3.1.1.45). Catalysed by carboxymethylenebutenolidase: clcD (DWB77_07171).
* Chloroacetic acid => Glycolate. Chloroacetic acid + H2O <=> Glycolate + Hydrochloric acid (R05287, EC 3.8.1.3). Catalysed by haloacetate dehalogenase: fac-dex (DWB77_00873).
* cis-2-Chloro-4-carboxymethylenebut-2-en-1,4-olide => 2-Chloromaleylacetate. cis-2-Chloro-4-carboxymethylenebut-2-en-1,4-olide + H2O <=> 2-Chloromaleylacetate (R05511, EC 3.1.1.45). Catalysed by carboxymethylenebutenolidase: clcD.
* trans-4-Carboxymethylenebut-2-en-4-olide => 2-Maleylacetate. trans-4-Carboxymethylenebut-2-en-4-olide + H2O <=> 2-Maleylacetate (R06838, EC 3.1.1.45). Catalysed by carboxymethylenebutenolidase: clcD.
* cis-4-Carboxymethylenebut-2-en-4-olide => 2-Maleylacetate. cis-4-Carboxymethylenebut-2-en-4-olide + H2O <=> 2-Maleylacetate (R03893, EC 3.1.1.45). Catalysed by carboxymethylenebutenolidase: clcD.
* Protoanemonin => cis-Acetylacrylate. Protoanemonin + H2O <=> cis-Acetylacrylate (R05510, EC 3.1.1.45). Catalysed by carboxymethylenebutenolidase: clcD.
* 2,3,5-Trichlorodienelactone => 2,3,5-Trichloromaleylacetate. 2,3,5-Trichlorodienelactone + H2O <=> 2,3,5-Trichloromaleylacetate (R09136, EC 3.1.1.45). Catalysed by carboxymethylenebutenolidase: clcD.
